IMP biosynthesis via salvage pathway in Roseivirga spongicola

Class: Purine metabolism. Proteins placed by automatic annotation (unreviewed entries).

Sub-pathway: IMP from hypoxanthine
Step 1 of 1: hypoxanthine phosphoribosyltransferase (EC 2.4.2.8). Genes: AWW68_03150 (A0A150XGF7)
  GMP + diphosphate = guanine + 5-phospho-alpha-D-ribose 1-diphosphate [RHEA:25424]
  IMP + diphosphate = hypoxanthine + 5-phospho-alpha-D-ribose 1-diphosphate [RHEA:17973]
